Nitrate reduction (denitrification) in Halorubrum xinjiangense

Class: Nitrogen metabolism. Proteins placed by automatic annotation (unreviewed entries).

Sub-pathway: dinitrogen from nitrate
Step 4 of 4: nitrous-oxide reductase (EC 1.7.2.4). Genes: SAMN04488067_108119 (A0A1G7NUN8)
  N2 + 2 Fe(III)-[cytochrome c] + H2O = nitrous oxide + 2 Fe(II)-[cytochrome c] + 2 H(+) [RHEA:43108]
